Peptidoglycan recycling in Kingella potus

Class: Cell wall biogenesis. Proteins placed by automatic annotation (unreviewed entries).

Member: anhydro-N-acetylmuramic acid kinase (EC 2.7.1.170). Genes: anmK (NCTC13336_01410, A0A377R2T5)
  1,6-anhydro-N-acetyl-beta-muramate + ATP + H2O = N-acetyl-D-muramate 6-phosphate + ADP + H(+) [RHEA:24952]
Member: UDP-N-acetylmuramate L-alanyl-gamma-D-glutamyl-meso-2,6-diaminoheptanedioate ligase (EC 6.3.2.45). Genes: mpl (NCTC13336_00108, A0A377R0R9)
  UDP-N-acetyl-alpha-D-muramate + L-alanyl-gamma-D-glutamyl-meso-2,6-diaminopimelate + ATP = UDP-N-acetyl-alpha-D-muramoyl-L-alanyl-gamma-D-glutamyl-meso-2,6-diaminopimelate + ADP + phosphate + H(+) [RHEA:29563]
Other members. Genes: nagZ (NCTC13336_01885, A0A377R2J9)
